One subsystem of Path2Models BMID000000142439, a genome-scale metabolic model of Pseudomonas poae RE*1-1-14: 8 reactions and 12 genes.
The model assigns no subsystems; reactions are grouped by the KEGG pathway of their KEGG reaction, so a group may be only a fragment of its pathway. Arrows are two-way because the pipeline did not curate directions.

1. ATP:(R)-glycerate 3-phosphotransferase, EC 2.7.1.31
   H(+) + 3-phospho-D-glycerate + ADP ⇌ D-glycerate + ATP  (intracellular)
   Genes: H045_RS08495

2. D-Glyceraldehyde:NAD+ oxidoreductase, EC 1.2.1.3
   H2O + D-glyceraldehyde + NAD(+) ⇌ 2 H(+) + NADH(2-) + D-glycerate  (intracellular)
   Genes: H045_RS01050 or exaC or amaB

3. acyl-CoA:1-acyl-sn-glycerol-3-phosphate 2-O-acyltransferase, EC 2.3.1.51
   a 1,2-diacylglycerol-3-phosphate + CoA ⇌ 1-acyl-sn-glycerol 3-phosphate + acyl-CoA  (intracellular)
   Genes: H045_RS03665 or H045_RS14295 or H045_RS21145

4. acyl-CoA:sn-glycerol-3-phosphate 1-O-acyltransferase, EC 2.3.1.15
   CoA + 1-acyl-sn-glycerol 3-phosphate ⇌ acyl-CoA + sn-glycerol 3-phosphate(2-)  (intracellular)
   Genes: plsB or plsX or plsY

5. ATP:glycerol 3-phosphotransferase, EC 2.7.1.30
   H(+) + sn-glycerol 3-phosphate(2-) + ADP ⇌ ATP + alditol  (intracellular)
   Genes: glpK

6. sn-glycerol-3-phosphate phosphohydrolase, EC 3.1.3.21
   H2O + sn-glycerol 3-phosphate(2-) ⇌ alditol + phosphate  (intracellular)
   Genes: glpK

7. ATP:1,2-diacylglycerol 3-phosphotransferase, EC 2.7.1.107
   H(+) + a 1,2-diacylglycerol-3-phosphate + ADP ⇌ ATP + 1,2-diacyl-sn-glycerol  (intracellular)
   Genes: H045_RS02830

8. 1,2-diacyl-sn-glycerol 3-phosphate phosphohydrolase, EC 3.1.3.4, 3.1.3.81
   1,2-diacyl-sn-glycerol + phosphate ⇌ a 1,2-diacylglycerol-3-phosphate + H2O  (intracellular)
   Genes: H045_RS02830

Subsystem: Glycerolipid metabolism